EMBL GEMs Streptomyces griseoruber NRRL B 1818: Threonine and Lysine Metabolism
Organism: Streptomyces griseoruber NRRL B 1818
13 reactions and 23 genes.
The model file names no subsystems; reactions are grouped by the subsystem or pathway that their identifiers have in BiGG, VMH, KEGG or MetaCyc, so a group may be only a fragment of its pathway.

1. Aspartate kinase, EC 2.7.2.4
   L-Aspartate + ATP ⇌ 4-Phospho-L-aspartate + ADP  (cytosol)
   Genes: WP_055633075.1

2. Aspartate-semialdehyde dehydrogenase, EC 1.2.1.11
   L-Aspartate 4-semialdehyde + Nicotinamide adenine dinucleotide phosphate + Phosphate ⇌ 4-Phospho-L-aspartate + H+ + Nicotinamide adenine dinucleotide phosphate - reduced  (cytosol)
   Genes: WP_055633076.1 or WP_055635264.1

3. L-allo-threonine dehydrogenase, EC 1.1.1.381
   L-Allo-threonine + Nicotinamide adenine dinucleotide phosphate ⇌ L-2-Amino-3-oxobutanoate + H+ + Nicotinamide adenine dinucleotide phosphate - reduced  (cytosol)
   Genes: WP_055633596.1 or WP_055638351.1

4. Homoserine dehydrogenase (NADPH), EC 1.1.1.3
   L-Homoserine + Nicotinamide adenine dinucleotide phosphate ⇌ L-Aspartate 4-semialdehyde + H+ + Nicotinamide adenine dinucleotide phosphate - reduced  (cytosol)
   Genes: WP_055633763.1 or WP_055637018.1 or WP_055637454.1

5. Dihydrodipicolinate synthase
   L-Aspartate 4-semialdehyde + Pyruvate → 2,3-Dihydrodipicolinate + H+ + 2 H2O  (cytosol)
   Genes: WP_055632167.1 or WP_055635773.1 or WP_055636618.1

6. Dihydrodipicolinate reductase (NADPH), EC 1.3.1.26
   2,3-Dihydrodipicolinate + H+ + Nicotinamide adenine dinucleotide phosphate - reduced → Nicotinamide adenine dinucleotide phosphate + 2,3,4,5-Tetrahydrodipicolinate  (cytosol)
   Genes: WP_055632171.1

7. Tetrahydrodipicolinate succinylase, EC 2.3.1.117
   H2O + Succinyl-CoA + 2,3,4,5-Tetrahydrodipicolinate → Coenzyme A + N-Succinyl-2-L-amino-6-oxoheptanedioate  (cytosol)
   Genes: WP_079109053.1

8. Succinyldiaminopimelate transaminase, EC 2.6.1.17
   2-Oxoglutarate + N-Succinyl-LL-2,6-diaminoheptanedioate ⇌ L-Glutamate + N-Succinyl-2-L-amino-6-oxoheptanedioate  (cytosol)
   Genes: WP_055635548.1 or WP_055639140.1

9. Homoserine kinase, EC 2.7.1.39
   ATP + L-Homoserine → ADP + H+ + O-Phospho-L-homoserine  (cytosol)
   Genes: WP_055633760.1

10. Threonine synthase, EC 4.2.3.1
   H2O + O-Phospho-L-homoserine → Phosphate + L-Threonine  (cytosol)
   Genes: WP_055633761.1 or WP_055636800.1

11. Succinyl-diaminopimelate desuccinylase, EC 3.5.1.18
   H2O + N-Succinyl-LL-2,6-diaminoheptanedioate → LL-2,6-Diaminoheptanedioate + Succinate  (cytosol)
   Genes: WP_055635253.1 or WP_079062241.1

12. Diaminopimelate epimerase, EC 5.1.1.7
   LL-2,6-Diaminoheptanedioate ⇌ Meso-2,6-Diaminoheptanedioate  (cytosol)
   Genes: WP_055638799.1

13. Diaminopimelate decarboxylase, EC 4.1.1.20
   Meso-2,6-Diaminoheptanedioate + H+ → CO2 + L-Lysine  (cytosol)
   Genes: WP_055632883.1 or WP_055633762.1